A KEGG organism pathway
Organism: Streptomyces griseoincarnatus (Prokaryotes > Bacteria > Actinomycetota > Streptomyces)
Projected from a reference pathway through KEGG orthologs, so not all of it need apply to this organism.

## Reaction sequence 1 (genes listed for only part of it)
Step 1: Acetyl-CoA + Oxaloacetate <=> Citrate. Citrate + CoA <=> Acetyl-CoA + H2O + Oxaloacetate (R00351, EC 2.3.3.1). Catalysed by citrate synthase: UBV09_11905, UBV09_14655.
Step 2: Citrate <=> cis-Aconitate. Citrate <=> cis-Aconitate + H2O (R01325, EC 4.2.1.3). Catalysed by aconitate hydratase A / 2-methylisocitrate dehydratase: acnA (UBV09_26450).
Step 3: cis-Aconitate <=> Isocitrate. Isocitrate <=> cis-Aconitate + H2O (R01900, EC 4.2.1.3). Catalysed by aconitate hydratase A / 2-methylisocitrate dehydratase: acnA.
Step 4: Isocitrate => Glyoxylate. Reaction R00479. No gene is listed for this step.
Step 5: Acetyl-CoA + Glyoxylate <=> (S)-Malate. (S)-Malate + CoA <=> Acetyl-CoA + H2O + Glyoxylate (R00472, EC 2.3.3.9). Catalysed by malate synthase: aceB (UBV09_27625).
Step 6: (S)-Malate <=> Oxaloacetate. (S)-Malate + NAD+ <=> Oxaloacetate + NADH + H+ (R00342, EC 1.1.1.37). Catalysed by malate dehydrogenase: UBV09_20815.

## Reaction sequence 2
Step 1: Propanoyl-CoA => (S)-Methylmalonyl-CoA. ATP + Propanoyl-CoA + HCO3- <=> ADP + Orthophosphate + (S)-Methylmalonyl-CoA (R01859, EC 6.4.1.3). Catalysed by acetyl-CoA/propionyl-CoA/long-chain acyl-CoA carboxylase, biotin carboxylase, biotin carboxyl carrier protein: UBV09_21310; propionyl-CoA/long-chain acyl-CoA carboxylase carboxyl transferase subunit: UBV09_21335; acyl-CoA carboxylase epsilon subunit: UBV09_21330.
Step 2: (S)-Methylmalonyl-CoA => (R)-Methylmalonyl-CoA. (R)-Methylmalonyl-CoA <=> (S)-Methylmalonyl-CoA (R02765, EC 5.1.99.1). Catalysed by methylmalonyl-CoA/ethylmalonyl-CoA epimerase: mce (UBV09_23520).
Step 3: (R)-Methylmalonyl-CoA <=> Succinyl-CoA (R00833, EC 5.4.99.2). Catalysed by methylmalonyl-CoA mutase, N-terminal domain: UBV09_21065, UBV09_33220.

## Further reactions
  Acetyl-CoA => Acetoacetyl-CoA. 2 Acetyl-CoA <=> CoA + Acetoacetyl-CoA (R00238, EC 2.3.1.9). Catalysed by acetyl-CoA C-acetyltransferase: UBV09_13605, UBV09_19395, UBV09_23525, UBV09_29590.
  Crotonoyl-CoA => (2S)-Ethylmalonyl-CoA. (2S)-Ethylmalonyl-CoA + NADP+ <=> Crotonoyl-CoA + CO2 + NADPH + H+ (R09291, EC 1.3.1.85). Catalysed by crotonyl-CoA carboxylase/reductase: ccrA (UBV09_00475).
  (2S)-Ethylmalonyl-CoA <=> (2R)-Ethylmalonyl-CoA (R09979, EC 5.1.99.1). Catalysed by methylmalonyl-CoA/ethylmalonyl-CoA epimerase: mce.
  (2R)-Ethylmalonyl-CoA <=> (2S)-Methylsuccinyl-CoA (R09292, EC 5.4.99.63). Catalysed by ethylmalonyl-CoA mutase: UBV09_28350.
  2-Phosphoglycolate => Glycolate. 2-Phosphoglycolate + H2O <=> Glycolate + Orthophosphate (R01334, EC 3.1.3.18). Catalysed by phosphoglycolate phosphatase: UBV09_14965.
  Glycolate + Oxygen <=> Glyoxylate + Hydrogen peroxide (R00475, EC 1.1.3.15). Catalysed by glycolate dehydrogenase FAD-linked subunit: UBV09_12840.
  Hydrogen peroxide => Oxygen. 2 Hydrogen peroxide <=> Oxygen + 2 H2O (R00009, EC 1.11.1.6). Catalysed by catalase: UBV09_02630, UBV09_22570, UBV09_32025.
  Glyoxylate + L-Glutamate => 2-Oxoglutarate + Glycine. Glycine + 2-Oxoglutarate <=> Glyoxylate + L-Glutamate (R00372, EC 2.6.1.-). Catalysed by 2-aminoadipate transaminase: UBV09_19065, UBV09_33225.
  Glyoxylate => Glycine. L-Alanine + Glyoxylate <=> Pyruvate + Glycine (R00369, EC 2.6.1.-). Catalysed by 2-aminoadipate transaminase: UBV09_19065, UBV09_33225.
  Glycine => L-Serine. 5,10-Methylenetetrahydrofolate + Glycine + H2O <=> Tetrahydrofolate + L-Serine (R00945, EC 2.1.2.1). Catalysed by glycine hydroxymethyltransferase: UBV09_20880, glyA (UBV09_23360), glyA (UBV09_23830).
  Glycine => Ammonia. Glycine + Tetrahydrofolate + NAD+ <=> 5,10-Methylenetetrahydrofolate + Ammonia + CO2 + NADH + H+ (R01221, EC 1.4.1.27). Catalysed by glycine cleavage system P protein (glycine dehydrogenase): gcvP (UBV09_05105); dihydrolipoyl dehydrogenase: lpdA (UBV09_09195); glycine cleavage system T protein (aminomethyltransferase): gcvT (UBV09_23840); glycine cleavage system H protein: gcvH (UBV09_23835).
  Glyoxylate => 2-Hydroxy-3-oxopropanoate. 2 Glyoxylate <=> 2-Hydroxy-3-oxopropanoate + CO2 (R00013, EC 4.1.1.47). Catalysed by tartronate-semialdehyde synthase: gcl (UBV09_27420).
  Formate <=> CO2. Formate + NAD+ <=> H+ + CO2 + NADH (R00519, EC 1.17.1.9). Catalysed by formate dehydrogenase major subunit: fdhF (UBV09_01715); formate dehydrogenase subunit gamma: UBV09_06675.
  Formyl-CoA => Oxalyl-CoA + Formate. Formyl-CoA + Oxalate <=> Formate + Oxalyl-CoA (R07290, EC 2.8.3.16). Catalysed by formyl-CoA transferase: frc (UBV09_28845).
  2-Oxoglutarate + Glyoxylate => 2-Hydroxy-3-oxoadipate. 2-Hydroxy-3-oxoadipate + CO2 <=> 2-Oxoglutarate + Glyoxylate (R00474, EC 2.2.1.5). Catalysed by multifunctional 2-oxoglutarate metabolism enzyme: UBV09_22850.
  Glycolate => Glyoxylate. Glycolate + Acceptor <=> Glyoxylate + Reduced acceptor (R00476, EC 1.1.99.14). Catalysed by glycolate dehydrogenase FAD-linked subunit: UBV09_12840.
  L-Glutamate => L-Glutamine. ATP + L-Glutamate + Ammonia <=> ADP + Orthophosphate + L-Glutamine (R00253, EC 6.3.1.2). Catalysed by glutamine synthetase: UBV09_06320, glnA (UBV09_09285), glnII (UBV09_09315), glnA (UBV09_09430).
  Hydroxypyruvate <=> 2-Hydroxy-3-oxopropanoate (R01394, EC 5.3.1.22). Catalysed by hydroxypyruvate isomerase: UBV09_27445.
  D-Glycerate <=> 2-Hydroxy-3-oxopropanoate. D-Glycerate + NAD+ <=> 2-Hydroxy-3-oxopropanoate + NADH + H+ (R01745, EC 1.1.1.60). Catalysed by 2-hydroxy-3-oxopropionate reductase: UBV09_27440.
  D-Glycerate <=> 2-Hydroxy-3-oxopropanoate. D-Glycerate + NADP+ <=> 2-Hydroxy-3-oxopropanoate + NADPH + H+ (R01747, EC 1.1.1.60). Catalysed by 2-hydroxy-3-oxopropionate reductase: UBV09_27440.
  D-Glycerate => 2-Phospho-D-glycerate. D-Glycerate + ATP <=> 2-Phospho-D-glycerate + ADP (R08572, EC 2.7.1.165). Catalysed by glycerate 2-kinase: UBV09_28320.
  Acetate => Acetyl-CoA. ATP + Acetate + CoA <=> AMP + Diphosphate + Acetyl-CoA (R00235, EC 6.2.1.1). Catalysed by acetyl-CoA synthetase: acs (UBV09_18300), UBV09_27400.
  4-Hydroxy-2-oxoglutarate <=> Pyruvate + Glyoxylate (R00470, EC 4.1.3.42). Catalysed by 2-dehydro-3-deoxyphosphogluconate aldolase / (4S)-4-hydroxy-2-oxoglutarate aldolase: eda (UBV09_09815).
  N-Formylderivatives => Formate. 10-Formyltetrahydrofolate + H2O <=> Formate + Tetrahydrofolate (R00944, EC 3.5.1.10). Catalysed by formyltetrahydrofolate deformylase: purU (UBV09_14585).

The pathway described above: Glyoxylate and dicarboxylate metabolism - Streptomyces griseoincarnatus
KEGG pathway sgro00630
Class: Metabolism > Carbohydrate metabolism

## Modules complete in this genome
  Glycine cleavage system (M00621)
